adenine and adenosine salvage VI

Organism: Arabidopsis halleri
Source: AhalleriCyc enzyme list, placed on PMN pathways by enzyme name (computationally predicted pathway/genome database)

Identifier: PWY-6619
Pathway class: Adenine and Adenosine Salvage
Evidence in the reference record: computational

Summary (from the reference record of this pathway):
Adenosine nucleotides can be synthesized de novo. In that route AMP (AMP) is synthesized via inosine-5'-phosphate (IMP) and adenylo-succinate, which is converted to AMP by the action of adenylosuccinate lyase (see adenosine nucleotides de novo biosynthesis). Note that the free base adenine or the ribonucleoside adenosine are not produced via the de novo pathway. Many organisms can also recycle adenosine nucleotides by a combination of degradation and salvage pathways. The degradation pathways are responsible for the conversion of the nucleotides to the nucleoside (adenosine) and free base form (adenine), and further degradation to compounds that can be catabolized to basic building blocks (for example, see adenosine nucleotides degradation II). However, both adenosine and adenine can be salvaged by certain enzymes, and be converted back to nucleotide form. The enzyme adenosine kinase (EC 2.7.1.20) can phosphorylate adenosine directly to the mono-nucleotide AMP. The enzyme has been described in bacteria, yeast, plants and animals [PMID 5092557, 8577746, 11115893, 16511094, 17869216, 19329636]. Other routes from adenosine to AMP involve two steps, and are described in adenine and adenosine salvage I and adenine and adenosine salvage II. Either of these routes enables the organism to salvage the degradation products of adenosine nucleotides, and recycle them back to nucleotide form.

Reactions in order:
1. adenosine + ATP => H+ + AMP + ADP (EC 2.7.1.20; ADENOSINE-KINASE-RXN)
   enzyme: adenosine kinase, encoded by Ah3G10670, Ah6G02700

Genes (2): Ah3G10670, Ah6G02700
